Organism: Pseudomonas tructae. Proteins placed by automatic annotation (unreviewed entries).

Sub-pathway: D-ribose 5-phosphate from beta-D-ribopyranose
Step 1 of 2: D-ribose pyranase (EC 5.4.99.62). Genes: rbsD (EXN22_17650, A0A411MKV1)
  beta-D-ribopyranose = beta-D-ribofuranose [RHEA:25432]
Step 2 of 2: ribokinase (EC 2.7.1.15). Genes: rbsK (EXN22_17655, A0A411MKR9)
  D-ribose + ATP = D-ribose 5-phosphate + ADP + H(+) [RHEA:13697]

Pathway: D-ribose degradation (carbohydrate metabolism) in Pseudomonas tructae.
